One subsystem of Gut microbiome atlas model msp_0257, a genome-scale metabolic model of unclassified Prevotella (metagenomic species pangenome msp_0257): 4 reactions.
The model file names no subsystems; reactions are grouped by the subsystem or pathway that their identifiers have in BiGG, VMH, KEGG or MetaCyc, so a group may be only a fragment of its pathway.

1. CTP:choline-phosphate cytidylyltransferase, EC 2.7.7.15
   CTP + H+ + 2-Trimethylaminoethylphosphonate ⇌ PPi + CMP-2-trimethylaminoethylphosphonate  (cytosol)

2. (2-Aminoethyl)phosphonate:pyruvate aminotransferase, EC 2.6.1.37
   Pyruvate + Ciliatine ⇌ L-Alanine + Phosphonoacetaldehyde  (cytosol)

3. 2-Phosphonoacetaldehyde phosphonohydrolase, EC 3.11.1.1
   H2O + Phosphonoacetaldehyde → Phosphate + Acetaldehyde  (cytosol)

4. acetyl-CoA:demethylphosphinothricin N-acetyltransferase, EC 2.3.1.-, 2.3.1.183
   Acetyl-CoA + Demethylphosphinothricin ⇌ CoA + N-Adpt  (cytosol)

Subsystem: Phosphonate and phosphinate metabolism